MapMan bin: Multi-process regulation > phosphatidylinositol and inositol phosphate system > biosynthesis > myo-inositol-1-phosphate synthase (MIPS)
Species: Glycine max
Database: MapMan bin assignment (MapMan store resource 533)
Identifier: 27.6.1.3
Parent bin: Multi-process regulation > phosphatidylinositol and inositol phosphate system > biosynthesis

Genes assigned to this bin (4):
MIPS4, LOC100800820, LOC106797152, MIPS
